Organism: Glycine soja
Source: PlantRegMap (part 4 of 4)
Method: promoter scan with the factor's binding motif, no further support

Genes with the motif in their promoter, continued:
glysoja_037622, glysoja_037628, glysoja_037631, glysoja_037635, glysoja_037637, glysoja_037639, glysoja_037640, glysoja_037648, glysoja_037664, glysoja_037669, glysoja_037674, glysoja_037680, glysoja_037681, glysoja_037690, glysoja_037698, glysoja_037707, glysoja_037711, glysoja_037729, glysoja_037733, glysoja_037742, glysoja_037748, glysoja_037750, glysoja_037758, glysoja_037769, glysoja_037776,
glysoja_037780, glysoja_037783, glysoja_037787, glysoja_037809, glysoja_037811, glysoja_037822, glysoja_037840, glysoja_037841, glysoja_037850, glysoja_037852, glysoja_037856, glysoja_037861, glysoja_037862, glysoja_037863, glysoja_037876, glysoja_037905, glysoja_037914, glysoja_037933, glysoja_037947, glysoja_037950, glysoja_037957, glysoja_037980, glysoja_037982, glysoja_037985, glysoja_037998,
glysoja_038011, glysoja_038020, glysoja_038043, glysoja_038055, glysoja_038062, glysoja_038068, glysoja_038083, glysoja_038090, glysoja_038095, glysoja_038099, glysoja_038123, glysoja_038126, glysoja_038130, glysoja_038188, glysoja_038189, glysoja_038207, glysoja_038212, glysoja_038214, glysoja_038215, glysoja_038217, glysoja_038223, glysoja_038228, glysoja_038239, glysoja_038245, glysoja_038263,
glysoja_038268, glysoja_038273, glysoja_038274, glysoja_038280, glysoja_038282, glysoja_038283, glysoja_038295, glysoja_038310, glysoja_038311, glysoja_038315, glysoja_038316, glysoja_038326, glysoja_038330, glysoja_038339, glysoja_038343, glysoja_038347, glysoja_038352, glysoja_038356, glysoja_038375, glysoja_038379, glysoja_038392, glysoja_038395, glysoja_038396, glysoja_038398, glysoja_038403,
glysoja_038405, glysoja_038413, glysoja_038417, glysoja_038418, glysoja_038419, glysoja_038424, glysoja_038432, glysoja_038444, glysoja_038453, glysoja_038456, glysoja_038458, glysoja_038459, glysoja_038466, glysoja_038469, glysoja_038472, glysoja_038474, glysoja_038477, glysoja_038486, glysoja_038497, glysoja_038501, glysoja_038503, glysoja_038509, glysoja_038512, glysoja_038527, glysoja_038530,
glysoja_038556, glysoja_038569, glysoja_038609, glysoja_038614, glysoja_038615, glysoja_038630, glysoja_038633, glysoja_038639, glysoja_038642, glysoja_038649, glysoja_038654, glysoja_038659, glysoja_038661, glysoja_038665, glysoja_038669, glysoja_038677, glysoja_038687, glysoja_038690, glysoja_038692, glysoja_038694, glysoja_038700, glysoja_038717, glysoja_038718, glysoja_038726, glysoja_038731,
glysoja_038732, glysoja_038733, glysoja_038734, glysoja_038735, glysoja_038742, glysoja_038747, glysoja_038752, glysoja_038760, glysoja_038784, glysoja_038800, glysoja_038826, glysoja_038836, glysoja_038843, glysoja_038859, glysoja_038866, glysoja_038873, glysoja_038876, glysoja_038879, glysoja_038890, glysoja_038893, glysoja_038925, glysoja_038926, glysoja_038950, glysoja_038968, glysoja_038969,
glysoja_038974, glysoja_038983, glysoja_038987, glysoja_039000, glysoja_039011, glysoja_039018, glysoja_039024, glysoja_039040, glysoja_039043, glysoja_039045, glysoja_039062, glysoja_039094, glysoja_039116, glysoja_039118, glysoja_039120, glysoja_039135, glysoja_039137, glysoja_039140, glysoja_039141, glysoja_039143, glysoja_039147, glysoja_039149, glysoja_039164, glysoja_039187, glysoja_039190,
glysoja_039217, glysoja_039236, glysoja_039248, glysoja_039259, glysoja_039261, glysoja_039266, glysoja_039269, glysoja_039270, glysoja_039271, glysoja_039275, glysoja_039287, glysoja_039298, glysoja_039301, glysoja_039302, glysoja_039313, glysoja_039352, glysoja_039354, glysoja_039362, glysoja_039381, glysoja_039387, glysoja_039389, glysoja_039390, glysoja_039393, glysoja_039406, glysoja_039408,
glysoja_039409, glysoja_039415, glysoja_039432, glysoja_039433, glysoja_039439, glysoja_039441, glysoja_039447, glysoja_039450, glysoja_039454, glysoja_039456, glysoja_039458, glysoja_039481, glysoja_039482, glysoja_039483, glysoja_039484, glysoja_039485, glysoja_039486, glysoja_039494, glysoja_039497, glysoja_039499, glysoja_039500, glysoja_039507, glysoja_039510, glysoja_039511, glysoja_039514,
glysoja_039516, glysoja_039517, glysoja_039524, glysoja_039538, glysoja_039542, glysoja_039552, glysoja_039555, glysoja_039559, glysoja_039581, glysoja_039584, glysoja_039586, glysoja_039595, glysoja_039607, glysoja_039620, glysoja_039628, glysoja_039655, glysoja_039656, glysoja_039674, glysoja_039678, glysoja_039684, glysoja_039695, glysoja_039698, glysoja_039705, glysoja_039714, glysoja_039725,
glysoja_039730, glysoja_039734, glysoja_039748, glysoja_039752, glysoja_039756, glysoja_039772, glysoja_039779, glysoja_039804, glysoja_039807, glysoja_039809, glysoja_039818, glysoja_039830, glysoja_039854, glysoja_039857, glysoja_039860, glysoja_039861, glysoja_039865, glysoja_039868, glysoja_039873, glysoja_039905, glysoja_039907, glysoja_039911, glysoja_039917, glysoja_039919, glysoja_039927,
glysoja_039932, glysoja_039934, glysoja_039943, glysoja_039946, glysoja_039953, glysoja_039958, glysoja_039959, glysoja_039969, glysoja_039976, glysoja_039996, glysoja_040023, glysoja_040034, glysoja_040040, glysoja_040044, glysoja_040045, glysoja_040052, glysoja_040062, glysoja_040072, glysoja_040076, glysoja_040084, glysoja_040101, glysoja_040111, glysoja_040119, glysoja_040143, glysoja_040144,
glysoja_040151, glysoja_040159, glysoja_040162, glysoja_040172, glysoja_040173, glysoja_040181, glysoja_040187, glysoja_040191, glysoja_040194, glysoja_040201, glysoja_040205, glysoja_040228, glysoja_040232, glysoja_040239, glysoja_040240, glysoja_040242, glysoja_040266, glysoja_040276, glysoja_040279, glysoja_040295, glysoja_040301, glysoja_040302, glysoja_040305, glysoja_040316, glysoja_040319,
glysoja_040327, glysoja_040362, glysoja_040380, glysoja_040383, glysoja_040392, glysoja_040398, glysoja_040422, glysoja_040433, glysoja_040452, glysoja_040454, glysoja_040467, glysoja_040469, glysoja_040479, glysoja_040488, glysoja_040493, glysoja_040494, glysoja_040510, glysoja_040511, glysoja_040514, glysoja_040517, glysoja_040518, glysoja_040546, glysoja_040574, glysoja_040582, glysoja_040585,
glysoja_040586, glysoja_040608, glysoja_040614, glysoja_040617, glysoja_040625, glysoja_040635, glysoja_040643, glysoja_040655, glysoja_040684, glysoja_040685, glysoja_040694, glysoja_040702, glysoja_040703, glysoja_040710, glysoja_040715, glysoja_040719, glysoja_040730, glysoja_040746, glysoja_040750, glysoja_040763, glysoja_040770, glysoja_040785, glysoja_040793, glysoja_040796, glysoja_040797,
glysoja_040803, glysoja_040810, glysoja_040826, glysoja_040828, glysoja_040830, glysoja_040837, glysoja_040850, glysoja_040860, glysoja_040875, glysoja_040882, glysoja_040886, glysoja_040889, glysoja_040903, glysoja_040904, glysoja_040910, glysoja_040915, glysoja_040927, glysoja_040935, glysoja_040942, glysoja_040947, glysoja_040955, glysoja_040967, glysoja_040987, glysoja_040989, glysoja_040994,
glysoja_041001, glysoja_041017, glysoja_041020, glysoja_041025, glysoja_041042, glysoja_041059, glysoja_041063, glysoja_041065, glysoja_041078, glysoja_041095, glysoja_041098, glysoja_041100, glysoja_041101, glysoja_041106, glysoja_041113, glysoja_041115, glysoja_041121, glysoja_041123, glysoja_041124, glysoja_041146, glysoja_041150, glysoja_041151, glysoja_041152, glysoja_041161, glysoja_041166,
glysoja_041172, glysoja_041173, glysoja_041176, glysoja_041178, glysoja_041183, glysoja_041194, glysoja_041198, glysoja_041205, glysoja_041209, glysoja_041226, glysoja_041230, glysoja_041231, glysoja_041238, glysoja_041243, glysoja_041247, glysoja_041254, glysoja_041258, glysoja_041270, glysoja_041294, glysoja_041304, glysoja_041305, glysoja_041312, glysoja_041318, glysoja_041320, glysoja_041328,
glysoja_041333, glysoja_041334, glysoja_041336, glysoja_041337, glysoja_041341, glysoja_041343, glysoja_041356, glysoja_041357, glysoja_041359, glysoja_041372, glysoja_041374, glysoja_041380, glysoja_041382, glysoja_041385, glysoja_041386, glysoja_041393, glysoja_041396, glysoja_041398, glysoja_041400, glysoja_041402, glysoja_041408, glysoja_041409, glysoja_041418, glysoja_041422, glysoja_041429,
glysoja_041432, glysoja_041435, glysoja_041455, glysoja_041468, glysoja_041469, glysoja_041481, glysoja_041490, glysoja_041495, glysoja_041503, glysoja_041517, glysoja_041522, glysoja_041528, glysoja_041533, glysoja_041535, glysoja_041539, glysoja_041543, glysoja_041544, glysoja_041547, glysoja_041556, glysoja_041560, glysoja_041575, glysoja_041591, glysoja_041593, glysoja_041596, glysoja_041597,
glysoja_041599, glysoja_041600, glysoja_041607, glysoja_041608, glysoja_041616, glysoja_041617, glysoja_041622, glysoja_041628, glysoja_041663, glysoja_041672, glysoja_041673, glysoja_041678, glysoja_041690, glysoja_041709, glysoja_041711, glysoja_041712, glysoja_041719, glysoja_041721, glysoja_041723, glysoja_041730, glysoja_041732, glysoja_041754, glysoja_041762, glysoja_041763, glysoja_041764,
glysoja_041775, glysoja_041781, glysoja_041783, glysoja_041795, glysoja_041796, glysoja_041815, glysoja_041820, glysoja_041821, glysoja_041826, glysoja_041827, glysoja_041828, glysoja_041844, glysoja_041854, glysoja_041857, glysoja_041860, glysoja_041882, glysoja_041895, glysoja_041902, glysoja_041911, glysoja_041917, glysoja_041920, glysoja_041924, glysoja_041928, glysoja_041931, glysoja_041932,
glysoja_041942, glysoja_041965, glysoja_041968, glysoja_041970, glysoja_041980, glysoja_041983, glysoja_041984, glysoja_041985, glysoja_041988, glysoja_041989, glysoja_042001, glysoja_042016, glysoja_042021, glysoja_042034, glysoja_042036, glysoja_042039, glysoja_042045, glysoja_042051, glysoja_042066, glysoja_042068, glysoja_042077, glysoja_042081, glysoja_042084, glysoja_042093, glysoja_042097,
glysoja_042120, glysoja_042126, glysoja_042130, glysoja_042145, glysoja_042149, glysoja_042159, glysoja_042186, glysoja_042201, glysoja_042210, glysoja_042215, glysoja_042220, glysoja_042226, glysoja_042227, glysoja_042232, glysoja_042262, glysoja_042289, glysoja_042302, glysoja_042309, glysoja_042320, glysoja_042323, glysoja_042324, glysoja_042336, glysoja_042344, glysoja_042346, glysoja_042355,
glysoja_042357, glysoja_042369, glysoja_042383, glysoja_042407, glysoja_042408, glysoja_042420, glysoja_042424, glysoja_042429, glysoja_042430, glysoja_042435, glysoja_042437, glysoja_042444, glysoja_042450, glysoja_042453, glysoja_042454, glysoja_042456, glysoja_042457, glysoja_042465, glysoja_042468, glysoja_042473, glysoja_042475, glysoja_042477, glysoja_042479, glysoja_042482, glysoja_042489,
glysoja_042510, glysoja_042513, glysoja_042516, glysoja_042526, glysoja_042532, glysoja_042540, glysoja_042560, glysoja_042572, glysoja_042574, glysoja_042575, glysoja_042577, glysoja_042578, glysoja_042588, glysoja_042610, glysoja_042614, glysoja_042633, glysoja_042656, glysoja_042698, glysoja_042701, glysoja_042711, glysoja_042741, glysoja_042754, glysoja_042756, glysoja_042758, glysoja_042762,
glysoja_042769, glysoja_042783, glysoja_042786, glysoja_042791, glysoja_042795, glysoja_042804, glysoja_042823, glysoja_042830, glysoja_042835, glysoja_042845, glysoja_042855, glysoja_042856, glysoja_042874, glysoja_042878, glysoja_042885, glysoja_042903, glysoja_042918, glysoja_042925, glysoja_042939, glysoja_042942, glysoja_042964, glysoja_042974, glysoja_043005, glysoja_043007, glysoja_043010,
glysoja_043013, glysoja_043020, glysoja_043028, glysoja_043034, glysoja_043035, glysoja_043039, glysoja_043045, glysoja_043052, glysoja_043056, glysoja_043064, glysoja_043072, glysoja_043079, glysoja_043085, glysoja_043092, glysoja_043098, glysoja_043101, glysoja_043113, glysoja_043120, glysoja_043128, glysoja_043146, glysoja_043147, glysoja_043154, glysoja_043160, glysoja_043170, glysoja_043179,
glysoja_043185, glysoja_043188, glysoja_043190, glysoja_043194, glysoja_043196, glysoja_043197, glysoja_043219, glysoja_043230, glysoja_043239, glysoja_043244, glysoja_043255, glysoja_043256, glysoja_043257, glysoja_043259, glysoja_043260, glysoja_043268, glysoja_043273, glysoja_043275, glysoja_043276, glysoja_043283, glysoja_043284, glysoja_043287, glysoja_043298, glysoja_043299, glysoja_043300,
glysoja_043306, glysoja_043311, glysoja_043314, glysoja_043322, glysoja_043330, glysoja_043335, glysoja_043355, glysoja_043401, glysoja_043405, glysoja_043406, glysoja_043408, glysoja_043409, glysoja_043425, glysoja_043427, glysoja_043434, glysoja_043435, glysoja_043436, glysoja_043439, glysoja_043441, glysoja_043442, glysoja_043444, glysoja_043447, glysoja_043454, glysoja_043463, glysoja_043471,
glysoja_043511, glysoja_043514, glysoja_043517, glysoja_043520, glysoja_043544, glysoja_043558, glysoja_043559, glysoja_043574, glysoja_043583, glysoja_043591, glysoja_043598, glysoja_043601, glysoja_043624, glysoja_043626, glysoja_043628, glysoja_043629, glysoja_043632, glysoja_043638, glysoja_043639, glysoja_043648, glysoja_043651, glysoja_043666, glysoja_043672, glysoja_043680, glysoja_043684,
glysoja_043685, glysoja_043696, glysoja_043703, glysoja_043719, glysoja_043725, glysoja_043726, glysoja_043737, glysoja_043755, glysoja_043765, glysoja_043772, glysoja_043778, glysoja_043780, glysoja_043794, glysoja_043800, glysoja_043803, glysoja_043805, glysoja_043821, glysoja_043824, glysoja_043830, glysoja_043833, glysoja_043846, glysoja_043848, glysoja_043854, glysoja_043863, glysoja_043867,
glysoja_043874, glysoja_043888, glysoja_043893, glysoja_043899, glysoja_043900, glysoja_043906, glysoja_043908, glysoja_043917, glysoja_043920, glysoja_043924, glysoja_043925, glysoja_043930, glysoja_043931, glysoja_043940, glysoja_043943, glysoja_043945, glysoja_043967, glysoja_043970, glysoja_043973, glysoja_043976, glysoja_043991, glysoja_043993, glysoja_043995, glysoja_044014, glysoja_044015,
glysoja_044051, glysoja_044062, glysoja_044063, glysoja_044068, glysoja_044073, glysoja_044074, glysoja_044075, glysoja_044076, glysoja_044079, glysoja_044095, glysoja_044108, glysoja_044112, glysoja_044118, glysoja_044153, glysoja_044156, glysoja_044160, glysoja_044167, glysoja_044175, glysoja_044183, glysoja_044185, glysoja_044200, glysoja_044231, glysoja_044232, glysoja_044241, glysoja_044251,
glysoja_044256, glysoja_044257, glysoja_044262, glysoja_044275, glysoja_044283, glysoja_044285, glysoja_044287, glysoja_044288, glysoja_044300, glysoja_044312, glysoja_044318, glysoja_044323, glysoja_044335, glysoja_044347, glysoja_044348, glysoja_044353, glysoja_044360, glysoja_044361, glysoja_044383, glysoja_044390, glysoja_044391, glysoja_044398, glysoja_044402, glysoja_044425, glysoja_044431,
glysoja_044450, glysoja_044451, glysoja_044452, glysoja_044485, glysoja_044511, glysoja_044514, glysoja_044520, glysoja_044524, glysoja_044529, glysoja_044532, glysoja_044536, glysoja_044537, glysoja_044542, glysoja_044548, glysoja_044549, glysoja_044560, glysoja_044578, glysoja_044580, glysoja_044596, glysoja_044598, glysoja_044612, glysoja_044613, glysoja_044617, glysoja_044619, glysoja_044624,
glysoja_044644, glysoja_044645, glysoja_044647, glysoja_044649, glysoja_044655, glysoja_044662, glysoja_044666, glysoja_044685, glysoja_044692, glysoja_044700, glysoja_044716, glysoja_044719, glysoja_044720, glysoja_044739, glysoja_044748, glysoja_044754, glysoja_044759, glysoja_044788, glysoja_044818, glysoja_044834, glysoja_044847, glysoja_044851, glysoja_044852, glysoja_044854, glysoja_044857,
glysoja_044869, glysoja_044874, glysoja_044881, glysoja_044882, glysoja_044900, glysoja_044901, glysoja_044903, glysoja_044904, glysoja_044906, glysoja_044908, glysoja_044911, glysoja_044920, glysoja_044921, glysoja_044939, glysoja_044941, glysoja_044947, glysoja_044959, glysoja_044962, glysoja_044967, glysoja_044978, glysoja_045015, glysoja_045055, glysoja_045065, glysoja_045067, glysoja_045079,
glysoja_045090, glysoja_045094, glysoja_045110, glysoja_045144, glysoja_045159, glysoja_045169, glysoja_045170, glysoja_045178, glysoja_045180, glysoja_045184, glysoja_045188, glysoja_045194, glysoja_045197, glysoja_045198, glysoja_045199, glysoja_045203, glysoja_045206, glysoja_045211, glysoja_045212, glysoja_045220, glysoja_045253, glysoja_045254, glysoja_045265, glysoja_045271, glysoja_045286,
glysoja_045289, glysoja_045295, glysoja_045297, glysoja_045312, glysoja_045326, glysoja_045328, glysoja_045331, glysoja_045336, glysoja_045338, glysoja_045374, glysoja_045376, glysoja_045381, glysoja_045384, glysoja_045395, glysoja_045400, glysoja_045411, glysoja_045433, glysoja_045450, glysoja_045454, glysoja_045459, glysoja_045462, glysoja_045467, glysoja_045470, glysoja_045475, glysoja_045480,
glysoja_045482, glysoja_045490, glysoja_045498, glysoja_045499, glysoja_045522, glysoja_045531, glysoja_045543, glysoja_045550, glysoja_045558, glysoja_045575, glysoja_045592, glysoja_045606, glysoja_045607, glysoja_045613, glysoja_045626, glysoja_045629, glysoja_045634, glysoja_045639, glysoja_045640, glysoja_045695, glysoja_045717, glysoja_045719, glysoja_045724, glysoja_045730, glysoja_045735,
glysoja_045739, glysoja_045742, glysoja_045744, glysoja_045749, glysoja_045751, glysoja_045764, glysoja_045766, glysoja_045772, glysoja_045774, glysoja_045786, glysoja_045799, glysoja_045802, glysoja_045803, glysoja_045814, glysoja_045826, glysoja_045833, glysoja_045840, glysoja_045842, glysoja_045851, glysoja_045870, glysoja_045884, glysoja_045887, glysoja_045891, glysoja_045914, glysoja_045929,
glysoja_045937, glysoja_045949, glysoja_045956, glysoja_045958, glysoja_045985, glysoja_045989, glysoja_046003, glysoja_046015, glysoja_046017, glysoja_046018, glysoja_046022, glysoja_046023, glysoja_046027, glysoja_046028, glysoja_046036, glysoja_046037, glysoja_046046, glysoja_046060, glysoja_046080, glysoja_046097, glysoja_046101, glysoja_046108, glysoja_046146, glysoja_046153, glysoja_046156,
glysoja_046157, glysoja_046163, glysoja_046173, glysoja_046190, glysoja_046200, glysoja_046205, glysoja_046206, glysoja_046209, glysoja_046229, glysoja_046245, glysoja_046246, glysoja_046253, glysoja_046258, glysoja_046270, glysoja_046277, glysoja_046287, glysoja_046294, glysoja_046296, glysoja_046298, glysoja_046300, glysoja_046306, glysoja_046309, glysoja_046312, glysoja_046344, glysoja_046356,
glysoja_046359, glysoja_046371, glysoja_046380, glysoja_046382, glysoja_046385, glysoja_046388, glysoja_046392, glysoja_046406, glysoja_046414, glysoja_046426, glysoja_046433, glysoja_046439, glysoja_046455, glysoja_046460, glysoja_046468, glysoja_046471, glysoja_046481, glysoja_046482, glysoja_046485, glysoja_046488, glysoja_046490, glysoja_046505, glysoja_046507, glysoja_046514, glysoja_046516,
glysoja_046518, glysoja_046528, glysoja_046532, glysoja_046533, glysoja_046537, glysoja_046538, glysoja_046539, glysoja_046544, glysoja_046571, glysoja_046576, glysoja_046579, glysoja_046580, glysoja_046585, glysoja_046593, glysoja_046598, glysoja_046599, glysoja_046602, glysoja_046603, glysoja_046610, glysoja_046622, glysoja_046625, glysoja_046640, glysoja_046641, glysoja_046649, glysoja_046652,
glysoja_046668, glysoja_046679, glysoja_046688, glysoja_046695, glysoja_046709, glysoja_046712, glysoja_046713, glysoja_046718, glysoja_046726, glysoja_046727, glysoja_046728, glysoja_046729, glysoja_046734, glysoja_046745, glysoja_046747, glysoja_046760, glysoja_046764, glysoja_046766, glysoja_046767, glysoja_046772, glysoja_046775, glysoja_046786, glysoja_046788, glysoja_046789, glysoja_046798,
glysoja_046808, glysoja_046810, glysoja_046812, glysoja_046816, glysoja_046821, glysoja_046828, glysoja_046831, glysoja_046832, glysoja_046834, glysoja_046838, glysoja_046851, glysoja_046852, glysoja_046855, glysoja_046857, glysoja_046877, glysoja_046878, glysoja_046890, glysoja_046895, glysoja_046898, glysoja_046926, glysoja_046932, glysoja_046934, glysoja_046935, glysoja_046937, glysoja_046964,
glysoja_046975, glysoja_046976, glysoja_046977, glysoja_046984, glysoja_046985, glysoja_046999, glysoja_047002, glysoja_047027, glysoja_047040, glysoja_047047, glysoja_047053, glysoja_047056, glysoja_047059, glysoja_047062, glysoja_047070, glysoja_047077, glysoja_047078, glysoja_047080, glysoja_047090, glysoja_047099, glysoja_047100, glysoja_047105, glysoja_047120, glysoja_047129, glysoja_047144,
glysoja_047150, glysoja_047153, glysoja_047162, glysoja_047168, glysoja_047171, glysoja_047177, glysoja_047178, glysoja_047189, glysoja_047198, glysoja_047202, glysoja_047209, glysoja_047215, glysoja_047216, glysoja_047217, glysoja_047225, glysoja_047228, glysoja_047244, glysoja_047256, glysoja_047268, glysoja_047271, glysoja_047277, glysoja_047289, glysoja_047295, glysoja_047297, glysoja_047302,
glysoja_047307, glysoja_047312, glysoja_047319, glysoja_047335, glysoja_047342, glysoja_047350, glysoja_047357, glysoja_047363, glysoja_047375, glysoja_047376, glysoja_047388, glysoja_047400, glysoja_047404, glysoja_047407, glysoja_047408, glysoja_047410, glysoja_047412, glysoja_047445, glysoja_047448, glysoja_047449, glysoja_047450, glysoja_047462, glysoja_047494, glysoja_047500, glysoja_047508,
glysoja_047524, glysoja_047525, glysoja_047535, glysoja_047542, glysoja_047548, glysoja_047553, glysoja_047565, glysoja_047569, glysoja_047575, glysoja_047576, glysoja_047585, glysoja_047588, glysoja_047589, glysoja_047598, glysoja_047599, glysoja_047607, glysoja_047621, glysoja_047622, glysoja_047624, glysoja_047625, glysoja_047627, glysoja_047654, glysoja_047668, glysoja_047674, glysoja_047681,
glysoja_047695, glysoja_047701, glysoja_047704, glysoja_047705, glysoja_047710, glysoja_047724, glysoja_047748, glysoja_047767, glysoja_047783, glysoja_047807, glysoja_047809, glysoja_047815, glysoja_047828, glysoja_047830, glysoja_047831, glysoja_047843, glysoja_047867, glysoja_047878, glysoja_047883, glysoja_047887, glysoja_047895, glysoja_047900, glysoja_047910, glysoja_047919, glysoja_047920,
glysoja_047922, glysoja_047928, glysoja_047937, glysoja_047947, glysoja_047958, glysoja_047970, glysoja_047972, glysoja_047976, glysoja_047978, glysoja_047981, glysoja_047985, glysoja_047991, glysoja_047998, glysoja_048004, glysoja_048027, glysoja_048028, glysoja_048034, glysoja_048038, glysoja_048049, glysoja_048051, glysoja_048054, glysoja_048059, glysoja_048066, glysoja_048067, glysoja_048082,
glysoja_048097, glysoja_048100, glysoja_048115, glysoja_048121, glysoja_048125, glysoja_048130, glysoja_048131, glysoja_048137, glysoja_048142, glysoja_048148, glysoja_048157, glysoja_048158, glysoja_048164, glysoja_048181, glysoja_048188, glysoja_048215, glysoja_048217, glysoja_048222, glysoja_048227, glysoja_048233, glysoja_048234, glysoja_048236, glysoja_048237, glysoja_048245, glysoja_048250,
glysoja_048253, glysoja_048261, glysoja_048263, glysoja_048268, glysoja_048284, glysoja_048293, glysoja_048296, glysoja_048297, glysoja_048303, glysoja_048307, glysoja_048309, glysoja_048318, glysoja_048320, glysoja_048337, glysoja_048345, glysoja_048355, glysoja_048359, glysoja_048363, glysoja_048364, glysoja_048365, glysoja_048380, glysoja_048398, glysoja_048407, glysoja_048436, glysoja_048441,
glysoja_048447, glysoja_048449, glysoja_048450, glysoja_048451, glysoja_048455, glysoja_048466, glysoja_048484, glysoja_048520, glysoja_048521, glysoja_048524, glysoja_048532, glysoja_048533, glysoja_048542, glysoja_048561, glysoja_048565, glysoja_048582, glysoja_048587, glysoja_048598, glysoja_048599, glysoja_048604, glysoja_048607, glysoja_048614, glysoja_048616, glysoja_048617, glysoja_048621,
glysoja_048636, glysoja_048645, glysoja_048647, glysoja_048651, glysoja_048662, glysoja_048666, glysoja_048681, glysoja_048693, glysoja_048699, glysoja_048703, glysoja_048704, glysoja_048707, glysoja_048709, glysoja_048716, glysoja_048727, glysoja_048740, glysoja_048754, glysoja_048757, glysoja_048758, glysoja_048766, glysoja_048767, glysoja_048773, glysoja_048775, glysoja_048779, glysoja_048783,
glysoja_048786, glysoja_048810, glysoja_048826, glysoja_048827, glysoja_048831, glysoja_048856, glysoja_048861, glysoja_048868, glysoja_048875, glysoja_048881, glysoja_048888, glysoja_048939, glysoja_048952, glysoja_048953, glysoja_048962, glysoja_048967, glysoja_048971, glysoja_048982, glysoja_048987, glysoja_049024, glysoja_049032, glysoja_049041, glysoja_049042, glysoja_049049, glysoja_049070,
glysoja_049088, glysoja_049090, glysoja_049093, glysoja_049112, glysoja_049124, glysoja_049150, glysoja_049153, glysoja_049157, glysoja_049159, glysoja_049175, glysoja_049177, glysoja_049178, glysoja_049192, glysoja_049209, glysoja_049217, glysoja_049221, glysoja_049238, glysoja_049247, glysoja_049265, glysoja_049266, glysoja_049272, glysoja_049294, glysoja_049312, glysoja_049324, glysoja_049328,
glysoja_049330, glysoja_049334, glysoja_049336, glysoja_049339, glysoja_049340, glysoja_049341, glysoja_049348, glysoja_049353, glysoja_049362, glysoja_049371, glysoja_049375, glysoja_049384, glysoja_049394, glysoja_049402, glysoja_049422, glysoja_049428, glysoja_049463, glysoja_049469, glysoja_049478, glysoja_049479, glysoja_049489, glysoja_049497, glysoja_049536, glysoja_049541, glysoja_049563,
glysoja_049572, glysoja_049584, glysoja_049592, glysoja_049598, glysoja_049608, glysoja_049615, glysoja_049621, glysoja_049634, glysoja_049645, glysoja_049647, glysoja_049649, glysoja_049659, glysoja_049675, glysoja_049681, glysoja_049684, glysoja_049700, glysoja_049701, glysoja_049707, glysoja_049710, glysoja_049724, glysoja_049725, glysoja_049736, glysoja_049743, glysoja_049744, glysoja_049770,
glysoja_049771, glysoja_049772, glysoja_049773, glysoja_049775, glysoja_049776, glysoja_049782, glysoja_049783, glysoja_049785, glysoja_049806, glysoja_049825, glysoja_049841, glysoja_049858, glysoja_049869, glysoja_049874, glysoja_049876, glysoja_049879, glysoja_049889, glysoja_049898, glysoja_049913, glysoja_049920, glysoja_049942, glysoja_049946, glysoja_049951, glysoja_049969, glysoja_049972,
glysoja_049981, glysoja_049982, glysoja_049985, glysoja_049995, glysoja_049999, glysoja_050009, glysoja_050020, glysoja_050027, glysoja_050028, glysoja_050036, glysoja_050061, glysoja_050072, glysoja_050073, glysoja_050077, glysoja_050088, glysoja_050094, glysoja_050114, glysoja_050124, glysoja_050142, glysoja_050144, glysoja_050154, glysoja_050156, glysoja_050157, glysoja_050158, glysoja_050170,
glysoja_050174, glysoja_050177, glysoja_050183, glysoja_050190, glysoja_050192, glysoja_050222, glysoja_050228, glysoja_050230, glysoja_050240, glysoja_050241, glysoja_050242, glysoja_050244, glysoja_050257, glysoja_050266, glysoja_050267, glysoja_050268, glysoja_050269, glysoja_050278, glysoja_050306, glysoja_050311, glysoja_050323, glysoja_050332, glysoja_050336, glysoja_050355, glysoja_050364,
glysoja_050383, glysoja_050388, glysoja_050397

Regulon: glysoja_010662 targets
